AGORA2 Intestinimonas butyriciproducens AF211: Purine synthesis
Organism: Intestinimonas butyriciproducens AF211
11 reactions and 10 genes.
Reactions are grouped by the subsystem they have in other AGORA2 strains.

reaction | equation | compartment | EC | gene rule | PMID
ADSL1r: adenylsuccinate lyase | N6-(1,2-Dicarboxyethyl)-AMP ⇌ AMP + Fumarate | cytoplasm | 4.3.2.2 | IB211_RS08590 | -
ADSL2r: adenylosuccinate lyase | (S)-2-[5-Amino-1-(5-phospho-D-ribosyl)imidazole-4-carboxamido]succinate ⇌ 5-Amino-1-(5-Phospho-D-ribosyl)imidazole-4-carboxamide + Fumarate | cytoplasm | 4.3.2.2 | IB211_RS08590 | -
AICART: Phosphoribosylaminoimidazolecarboxamide Formyltransferase | 10-Formyltetrahydrofolate + 5-Amino-1-(5-Phospho-D-ribosyl)imidazole-4-carboxamide ⇌ 5-Formamido-1-(5-phospho-D-ribosyl)imidazole-4-carboxamide + 5,6,7,8-Tetrahydrofolate | cytoplasm | 2.1.2.3 | IB211_RS10015 and IB211_RS10015 | -
IMPC: IMP Cyclohydrolase | Water + IMP ⇌ 5-Formamido-1-(5-phospho-D-ribosyl)imidazole-4-carboxamide | cytoplasm | 2.1.2.3, 3.5.4.10 | IB211_RS10015 and IB211_RS10015 | -
GLUPRT: Glutamine Phosphoribosyldiphosphate Amidotransferase | L-glutamine + Water + 5-Phospho-alpha-D-ribose 1-diphosphate → L-glutamate + Diphosphate + 5-Phospho-beta-D-ribosylamine | cytoplasm | 2.4.2.14 | IB211_RS06620 or IB211_RS09995 | -
PRAGS: phosphoribosylglycinamide synthetase | ATP + Glycine + 5-Phospho-beta-D-ribosylamine → ADP + N1-(5-Phospho-D-ribosyl)glycinamide + proton + hydrogenphosphate | cytoplasm | 6.3.4.13 | IB211_RS10025 | -
GARFTi: phosphoribosylglycinamide formyltransferase, irreversible | 10-Formyltetrahydrofolate + N1-(5-Phospho-D-ribosyl)glycinamide → N2-Formyl-N1-(5-phospho-D-ribosyl)glycinamide + proton + 5,6,7,8-Tetrahydrofolate | cytoplasm | 2.1.2.2 | IB211_RS10005 | -
PRFGS: Phosphoribosylformylglycinamidine Synthase | ATP + N2-Formyl-N1-(5-phospho-D-ribosyl)glycinamide + L-glutamine + Water → ADP + 2-(Formamido)-N1-(5-phospho-D-ribosyl)acetamidine + L-glutamate + proton + hydrogenphosphate | cytoplasm | 6.3.5.3 | unknown gene and IB211_RS01275 and IB211_RS01275 | -
PRAIS: phosphoribosylaminoimidazole synthase | ATP + 2-(Formamido)-N1-(5-phospho-D-ribosyl)acetamidine → ADP + 5-amino-1-(5-phospho-D-ribosyl)imidazole + 2 proton + hydrogenphosphate | cytoplasm | 6.3.3.1 | IB211_RS10000 | -
AIRC4: Phosphoribosylaminoimidazole carboxylase | 5-amino-1-(5-phospho-D-ribosyl)imidazole + ATP + Bicarbonate → 5-amino-1-(5-phospho-D-ribosyl)imidazole-4-carboxylate + ADP + proton + hydrogenphosphate | cytoplasm | 4.1.1.21 | IB211_RS09985 and unknown gene | -
PRASCSi: phosphoribosylaminoimidazolesuccinocarboxamide synthase | 5-amino-1-(5-phospho-D-ribosyl)imidazole-4-carboxylate + L-aspartate + ATP → (S)-2-[5-Amino-1-(5-phospho-D-ribosyl)imidazole-4-carboxamido]succinate + ADP + proton + hydrogenphosphate | cytoplasm | 6.3.2.6 | IB211_RS09990 | -